Starch and sucrose metabolism in Pseudonocardia autotrophica DSM 43083
Subsystem of EMBL GEMs Pseudonocardia autotrophica DSM 43083, a genome-scale metabolic model of Pseudonocardia autotrophica DSM 43083. It holds 3 reactions and 4 genes.
The model file names no subsystems; reactions are grouped by the subsystem or pathway that their identifiers have in BiGG, VMH, KEGG or MetaCyc, so a group may be only a fragment of its pathway.

1. Beta-glucosidase, EC 3.2.1.74
   H2O + Cellobiose -> 2 D-Glucose  (cytosol)
   Genes: WP_073574044.1 or WP_073575563.1

2. Alpha glucosidase, EC 3.2.1.20
   H2O + Maltose -> 2 D-Glucose  (cytosol)
   Genes: WP_073576205.1

3. Maltose phosphorylase, EC 2.4.1.8
   Maltose + Phosphate -> D-Glucose + Beta D Glucose 1 phosphate  (cytosol)
   Genes: WP_073574908.1